Organism: Solanum tuberosum
Source: MapMan bin assignment (PLAZA 5.0)

Genes assigned to this bin (1):
- LOC102598711 (TP53RK-binding protein-like)

MapMan bin: RNA processing > RNA modification > N6-threonylcarbamoylation > KEOPS/EKC threonylcarbamoyl-AMP synthase complex > component CGI121
Identifier: 16.5.2.2.3
Parent bin: RNA processing > RNA modification > N6-threonylcarbamoylation > KEOPS/EKC threonylcarbamoyl-AMP synthase complex
